Organism: Streptomyces marianii. Proteins placed by automatic annotation (unreviewed entries).

Sub-pathway: GMP from XMP (L-Gln route)
Step 1 of 1: GMP synthase (glutamine-hydrolyzing) (EC 6.3.5.2). Genes: guaA (FEF34_14715, A0A5R9EE00)
  XMP + L-glutamine + ATP + H2O = GMP + L-glutamate + AMP + diphosphate + 2 H(+) [RHEA:11680]

Pathway: GMP biosynthesis (purine metabolism) in Streptomyces marianii.
